Thiamine metabolism in Collinsella aerofaciens ERR2230090
Subsystem of AGORA2 Collinsella aerofaciens ERR2230090, a genome-scale metabolic model of Collinsella aerofaciens ERR2230090, version 2.01. It holds 8 reactions and 7 genes.

reaction | equation | compartment | EC | gene rule | PMID
4-amino-5-hydroxymethyl-2-methylpyrimidine synthetase | 5-amino-1-(5-phospho-D-ribosyl)imidazole + H2O -> 4-Amino-5-hydroxymethyl-2-methylpyrimidine + glycolaldehyde + 0.5 O2 + phosphate | cytosol | - | ERR2230090.contigs.RAST.CDS.1908 | -
hydroxymethylpyrimidine kinase (ATP) | 4-Amino-5-hydroxymethyl-2-methylpyrimidine + ATP -> 4-Amino-2-methyl-5-phosphomethylpyrimidine + ADP + H+ | cytosol | 2.7.1.49 | ERR2230090.contigs.RAST.CDS.1909 | -
phosphomethylpyrimidine kinase | 4-Amino-2-methyl-5-phosphomethylpyrimidine + ATP -> 2-Methyl-4-amino-5-hydroxymethylpyrimidine diphosphate + ADP | cytosol | 2.7.4.7 | ERR2230090.contigs.RAST.CDS.1909 | -
thiamine-phosphate diphosphorylase | 2-Methyl-4-amino-5-hydroxymethylpyrimidine diphosphate + 4-Methyl-5-(2-phosphoethyl)-thiazole + H+ -> Diphosphate + Thiamin monophosphate | cytosol | 2.5.1.3 | ERR2230090.contigs.RAST.CDS.780 | -
4-amino-2-methyl-5-phosphomethylpyrimidine synthetase | 5-amino-1-(5-phospho-D-ribosyl)imidazole + H2O + NAD+ -> 4-Amino-2-methyl-5-phosphomethylpyrimidine + 2 Formate + 3 H+ + NADH | cytosol | - | - | -
hydroxyethylthiazole kinase | 4-Methyl-5-(2-hydroxyethyl)-thiazole + ATP -> 4-Methyl-5-(2-phosphoethyl)-thiazole + ADP + H+ | cytosol | 2.7.1.50 | ERR2230090.contigs.RAST.CDS.782 | -
thiazole phosphate synthesis | ATP + L-cysteine + 1-deoxy-D-xylulose 5-phosphate + L-tyrosine -> 4-Hydroxy-benzyl alcohol + 4-Methyl-5-(2-phosphoethyl)-thiazole + L-alanine + AMP + CO2 + H2O + H+ + Diphosphate | cytosol | - | (ERR2230090.contigs.RAST.CDS.1632 or ERR2230090.contigs.RAST.CDS.1875) and unknown genes | -
Thiamin Pyrophosphokinase (Ec 2.7.6.2) | ATP + Thiamin -> AMP + H+ + Thiamine diphosphate | cytosol | 2.7.6.2 | ERR2230090.contigs.RAST.CDS.1212 | -